Protein homeostasis > protein repair > protein-L-isoaspartate methyltransferase
Lotus japonicus, MapMan bin assignment (MapMan store resource 543)

Identifier: 19.6.1
Parent bin: Protein homeostasis > protein repair

Genes assigned to this bin (2):
- lotjagi1g1v0229100
- lotjagi4g1v0226600
